Pathway: Tryptophan metabolism - Proteus terrae subsp. cibarius
KEGG pathway pcib00380
Organism: Proteus terrae subsp. cibarius (Prokaryotes > Bacteria > Enterobacteria > Proteus)
Genes are placed on KEGG's reference pathway by orthology. The organism may not use every step.
Class: Metabolism > Amino acid metabolism

Reactions:
  L-Tryptophan => Indole. L-Tryptophan + H2O <=> Indole + Pyruvate + Ammonia (R00673, EC 4.1.99.1). Catalysed by tryptophanase: F9282_13770.
  3-Hydroxyanthranilate => Cinnavalininate. 2 3-Hydroxyanthranilate + 4 Oxygen <=> Cinnavalininate + 2 Superoxide + 2 Hydrogen peroxide + 2 H+ (R02670, EC 1.11.1.6). Catalysed by catalase: F9282_12380.
  Indolepyruvate => Indole-3-acetaldehyde. Indolepyruvate <=> Indole-3-acetaldehyde + CO2 (R01974, EC 4.1.1.74). Catalysed by indolepyruvate decarboxylase: F9282_07080.
  Indole-3-acetaldehyde => Indole-3-acetate. Indole-3-acetaldehyde + NAD+ + H2O <=> Indole-3-acetate + NADH + H+ (R02678, EC 1.2.1.3). Catalysed by aldehyde dehydrogenase (NAD+): F9282_14030.
  2-Oxoadipate => Glutaryl-CoA. 2-Oxoadipate + CoA + NAD+ <=> Glutaryl-CoA + CO2 + NADH + H+ (R01933, EC 1.2.1.-). Catalysed by dihydrolipoyl dehydrogenase: lpdA (F9282_13705); 2-oxoglutarate dehydrogenase E2 component (dihydrolipoamide succinyltransferase): odhB (F9282_05020).
  Crotonoyl-CoA => (S)-3-Hydroxybutanoyl-CoA. (S)-3-Hydroxybutanoyl-CoA <=> Crotonoyl-CoA + H2O (R03026, EC 4.2.1.17). Catalysed by 3-hydroxyacyl-CoA dehydrogenase / enoyl-CoA hydratase / 3-hydroxybutyryl-CoA epimerase: fadJ (F9282_12705); 3-hydroxyacyl-CoA dehydrogenase / enoyl-CoA hydratase / 3-hydroxybutyryl-CoA epimerase / enoyl-CoA isomerase: fadB (F9282_01925).
  (S)-3-Hydroxybutanoyl-CoA => Acetoacetyl-CoA. (S)-3-Hydroxybutanoyl-CoA + NAD+ <=> Acetoacetyl-CoA + NADH + H+ (R01975, EC 1.1.1.35). Catalysed by 3-hydroxyacyl-CoA dehydrogenase / enoyl-CoA hydratase / 3-hydroxybutyryl-CoA epimerase: fadJ; 3-hydroxyacyl-CoA dehydrogenase / enoyl-CoA hydratase / 3-hydroxybutyryl-CoA epimerase / enoyl-CoA isomerase: fadB.
  5-Hydroxyindoleacetaldehyde => 5-Hydroxyindoleacetate. 5-Hydroxyindoleacetaldehyde + NAD+ + H2O <=> 5-Hydroxyindoleacetate + H+ + NADH (R04903, EC 1.2.1.3). Catalysed by aldehyde dehydrogenase (NAD+): F9282_14030.
